A KEGG organism pathway
Organism: Petrimonas mucosa (Prokaryotes > Bacteria > Bacteroidota > Petrimonas)
Derived from the reference map by orthology, which does not show that the pathway is active here.

[Reaction sequence 1]
1) Pyruvate => (S)-2-Acetolactate. (S)-2-Acetolactate + CO2 <=> 2 Pyruvate (R00226, EC 2.2.1.6). Catalysed by acetolactate synthase I/II/III large subunit: ilvB (ING2E5A_2807); acetolactate synthase I/III small subunit: ilvH (ING2E5A_2808).
2) (S)-2-Acetolactate <=> 3-Hydroxy-3-methyl-2-oxobutanoic acid (R05071, EC 1.1.1.86). Catalysed by ketol-acid reductoisomerase: ilv-2 (ING2E5A_2809).
3) 3-Hydroxy-3-methyl-2-oxobutanoic acid <=> (R)-2,3-Dihydroxy-3-methylbutanoate. (R)-2,3-Dihydroxy-3-methylbutanoate + NADP+ <=> 3-Hydroxy-3-methyl-2-oxobutanoic acid + NADPH + H+ (R04440, EC 1.1.1.86). Catalysed by ketol-acid reductoisomerase: ilv-2.
  Alternative to steps 2-3: (S)-2-Acetolactate => (R)-2,3-Dihydroxy-3-methylbutanoate. (R)-2,3-Dihydroxy-3-methylbutanoate + NADP+ <=> (S)-2-Acetolactate + NADPH + H+ (R04439, EC 1.1.1.86). Catalysed by ketol-acid reductoisomerase: ilv-2.
4) (R)-2,3-Dihydroxy-3-methylbutanoate => 3-Methyl-2-oxobutanoic acid. (R)-2,3-Dihydroxy-3-methylbutanoate <=> 3-Methyl-2-oxobutanoic acid + H2O (R04441, EC 4.2.1.9). Catalysed by dihydroxy-acid dehydratase: ilvD (ING2E5A_2806).
5) 3-Methyl-2-oxobutanoic acid => L-Valine. L-Valine + 2-Oxoglutarate <=> 3-Methyl-2-oxobutanoic acid + L-Glutamate (R01214, EC 2.6.1.42). Catalysed by branched-chain amino acid aminotransferase: ilvE (ING2E5A_0307).
6) New starting compound: 2-Oxobutanoate => (S)-2-Aceto-2-hydroxybutanoate. Pyruvate + 2-Oxobutanoate <=> (S)-2-Aceto-2-hydroxybutanoate + CO2 (R08648, EC 2.2.1.6). Catalysed by acetolactate synthase I/II/III large subunit: ilvB; acetolactate synthase I/III small subunit: ilvH.
7) (S)-2-Aceto-2-hydroxybutanoate <=> (R)-3-Hydroxy-3-methyl-2-oxopentanoate (R05069, EC 1.1.1.86). Catalysed by ketol-acid reductoisomerase: ilv-2.
8) (R)-3-Hydroxy-3-methyl-2-oxopentanoate <=> (R)-2,3-Dihydroxy-3-methylpentanoate. (R)-2,3-Dihydroxy-3-methylpentanoate + NADP+ <=> (R)-3-Hydroxy-3-methyl-2-oxopentanoate + NADPH + H+ (R05068, EC 1.1.1.86). Catalysed by ketol-acid reductoisomerase: ilv-2.
9) (R)-2,3-Dihydroxy-3-methylpentanoate => (S)-3-Methyl-2-oxopentanoic acid. (R)-2,3-Dihydroxy-3-methylpentanoate <=> (S)-3-Methyl-2-oxopentanoic acid + H2O (R05070, EC 4.2.1.9). Catalysed by dihydroxy-acid dehydratase: ilvD.
10) (S)-3-Methyl-2-oxopentanoic acid => L-Isoleucine. L-Isoleucine + 2-Oxoglutarate <=> (S)-3-Methyl-2-oxopentanoic acid + L-Glutamate (R02199, EC 2.6.1.42). Catalysed by branched-chain amino acid aminotransferase: ilvE.

[Reaction sequence 2]
1) Pyruvate => (R)-2-Methylmalate. Acetyl-CoA + Pyruvate + H2O <=> (R)-2-Methylmalate + CoA (R07399, EC 2.3.3.21). Catalysed by (R)-citramalate synthase: cimA (ING2E5A_2804).
2) (R)-2-Methylmalate => 2-Methylmaleate. (R)-2-Methylmalate <=> 2-Methylmaleate + H2O (R03896, EC 4.2.1.35). Catalysed by 3-isopropylmalate/(R)-2-methylmalate dehydratase large subunit: leuC (ING2E5A_2802); 3-isopropylmalate/(R)-2-methylmalate dehydratase small subunit: leuD (ING2E5A_2803).
3) 2-Methylmaleate => D-erythro-3-Methylmalate. 2-Methylmaleate + H2O <=> D-erythro-3-Methylmalate (R03898, EC 4.2.1.35). Catalysed by 3-isopropylmalate/(R)-2-methylmalate dehydratase large subunit: leuC; 3-isopropylmalate/(R)-2-methylmalate dehydratase small subunit: leuD.
4) D-erythro-3-Methylmalate => 2-Oxobutanoate. 2-Oxobutanoate + CO2 + NADH + H+ <=> D-erythro-3-Methylmalate + NAD+ (R00994, EC 1.1.1.85). Catalysed by 3-isopropylmalate dehydrogenase: leuB (ING2E5A_2805).

[Reaction sequence 3]
1) 3-Methyl-2-oxobutanoic acid + Acetyl-CoA => alpha-Isopropylmalate. alpha-Isopropylmalate + CoA <=> Acetyl-CoA + 3-Methyl-2-oxobutanoic acid + H2O (R01213, EC 2.3.3.13). Catalysed by 2-isopropylmalate synthase: leuA (ING2E5A_2801).
2) alpha-Isopropylmalate <=> (2R,3S)-3-Isopropylmalate. alpha-Isopropylmalate <=> 2-Isopropylmaleate + H2O (R03968, EC 4.2.1.33). Catalysed by 3-isopropylmalate/(R)-2-methylmalate dehydratase large subunit: leuC; 3-isopropylmalate/(R)-2-methylmalate dehydratase small subunit: leuD. Then: (2R,3S)-3-Isopropylmalate <=> 2-Isopropylmaleate + H2O (R04001, EC 4.2.1.33). Catalysed by 3-isopropylmalate/(R)-2-methylmalate dehydratase large subunit: leuC; 3-isopropylmalate/(R)-2-methylmalate dehydratase small subunit: leuD.
3) (2R,3S)-3-Isopropylmalate => 4-Methyl-2-oxopentanoate. (2R,3S)-3-Isopropylmalate + NAD+ <=> (2S)-2-Isopropyl-3-oxosuccinate + NADH + H+ (R04426, EC 1.1.1.85). Catalysed by 3-isopropylmalate dehydrogenase: leuB. Then: 4-Methyl-2-oxopentanoate + CO2 <=> (2S)-2-Isopropyl-3-oxosuccinate (R01652). Non-enzymatic.

[Further reactions]
  L-Leucine <=> 4-Methyl-2-oxopentanoate. L-Leucine + 2-Oxoglutarate <=> 4-Methyl-2-oxopentanoate + L-Glutamate (R01090, EC 2.6.1.42). Catalysed by branched-chain amino acid aminotransferase: ilvE.

Name of this pathway: Valine, leucine and isoleucine biosynthesis - Petrimonas mucosa
KEGG pathway pmuc00290
Class: Metabolism > Amino acid metabolism

[Modules complete in this genome]
  Valine/isoleucine biosynthesis, pyruvate => valine / 2-oxobutanoate => isoleucine (M00019)
  Isoleucine biosynthesis, pyruvate => 2-oxobutanoate (M00535)
  Leucine biosynthesis, 2-oxoisovalerate => 2-oxoisocaproate (M00432)
